UDP-N-acetyl-alpha-D-glucosamine biosynthesis in Marinomonas aquimarina

Class: Nucleotide-sugar biosynthesis. Proteins placed by automatic annotation (unreviewed entries).

Sub-pathway: UDP-N-acetyl-alpha-D-glucosamine from N-acetyl-alpha-D-glucosamine 1-phosphate
Step 1 of 1: UDP-N-acetylglucosamine diphosphorylase (EC 2.7.7.23); glucosamine-1-phosphate N-acetyltransferase (EC 2.3.1.157). Genes: glmU (MAQ5080_03435, A0A1A8TS70)
  N-acetyl-alpha-D-glucosamine 1-phosphate + UTP + H(+) = UDP-N-acetyl-alpha-D-glucosamine + diphosphate [RHEA:13509]
  alpha-D-glucosamine 1-phosphate + acetyl-CoA = N-acetyl-alpha-D-glucosamine 1-phosphate + CoA + H(+) [RHEA:13725]
